# Protein biosynthesis > organelle machinery > mitochondrial ribosome biogenesis > small ribosomal subunit proteome > component mS33

Organism: Marchantia polymorpha
Source: MapMan bin assignment (MapMan store resource 538)

Genes assigned to this bin (1):
- mapoly0090s0044

Identifier: 17.6.1.3.23
Parent bin: Protein biosynthesis > organelle machinery > mitochondrial ribosome biogenesis > small ribosomal subunit proteome
